D-ribose degradation in Fusarium globosum

Class: Carbohydrate metabolism. Proteins placed by automatic annotation (unreviewed entries).

Sub-pathway: D-ribose 5-phosphate from beta-D-ribopyranose
Step 2 of 2: ribokinase (EC 2.7.1.15). Genes: FGLOB1_9534 (A0A8H5XYY6), FGLOB1_7433 (A0A8H5Y7Z1)
  D-ribose + ATP = D-ribose 5-phosphate + ADP + H(+) [RHEA:13697]
